IMP biosynthesis via salvage pathway in Flavobacterium faecale

Class: Purine metabolism. Proteins placed by automatic annotation (unreviewed entries).

Sub-pathway: IMP from hypoxanthine
Step 1 of 1: hypoxanthine phosphoribosyltransferase (EC 2.4.2.8). Genes: FFWV33_07340 (A0A2S1LC68)
  GMP + diphosphate = guanine + 5-phospho-alpha-D-ribose 1-diphosphate [RHEA:25424]
  IMP + diphosphate = hypoxanthine + 5-phospho-alpha-D-ribose 1-diphosphate [RHEA:17973]
